# Lipoic acid metabolism - Silurus meridionalis (southern catfish)
KEGG pathway smeo00785
Organism: Silurus meridionalis (southern catfish) (Eukaryotes > Animals > Fishes > Siluriformes)
The steps and any description are KEGG's general ones. This genome's genes are matched to them by orthology.
Class: Metabolism > Metabolism of cofactors and vitamins

[Pyruvate oxidation, pyruvate => acetyl-CoA (module M00307, complete in this genome)]
1) Pyruvate + Thiamin diphosphate => 2-(alpha-Hydroxyethyl)thiamine diphosphate. Pyruvate + Thiamin diphosphate <=> 2-(alpha-Hydroxyethyl)thiamine diphosphate + CO2 (R00014, EC 1.2.4.1). Catalysed by pyruvate dehydrogenase E1 component subunit alpha: pdha1b (124375316), pdha1a (124379344); pyruvate dehydrogenase E1 component subunit beta: pdhb (124402318).
2) 2-(alpha-Hydroxyethyl)thiamine diphosphate + Enzyme N6-(lipoyl)lysine <=> [Dihydrolipoyllysine-residue acetyltransferase] S-acetyldihydrolipoyllysine + Thiamin diphosphate (R03270, EC 1.2.4.1). Catalysed by pyruvate dehydrogenase E1 component subunit alpha: pdha1b, pdha1a; pyruvate dehydrogenase E1 component subunit beta: pdhb.
3) [Dihydrolipoyllysine-residue acetyltransferase] S-acetyldihydrolipoyllysine => Acetyl-CoA + Enzyme N6-(dihydrolipoyl)lysine. Acetyl-CoA + Enzyme N6-(dihydrolipoyl)lysine <=> CoA + [Dihydrolipoyllysine-residue acetyltransferase] S-acetyldihydrolipoyllysine (R02569, EC 2.3.1.12). Catalysed by pyruvate dehydrogenase E2 component (dihydrolipoyllysine-residue acetyltransferase): dlat (124398127).
  Alternative to steps 1-3: Pyruvate => Acetyl-CoA. Pyruvate + CoA + NAD+ <=> Acetyl-CoA + CO2 + NADH + H+ (R00209, EC 1.2.1.104). Catalysed by pyruvate dehydrogenase E1 component subunit alpha: pdha1b, pdha1a; pyruvate dehydrogenase E1 component subunit beta: pdhb; dihydrolipoyl dehydrogenase: dldh (124392208); pyruvate dehydrogenase E2 component (dihydrolipoyllysine-residue acetyltransferase): dlat.
4) Enzyme N6-(dihydrolipoyl)lysine <=> Enzyme N6-(lipoyl)lysine. Enzyme N6-(dihydrolipoyl)lysine + NAD+ <=> Enzyme N6-(lipoyl)lysine + NADH + H+ (R07618, EC 1.8.1.4). Catalysed by dihydrolipoyl dehydrogenase: dldh.

[Glycine cleavage system (module M00621, complete in this genome)]
1) Glycine + Lipoylprotein <=> [Protein]-S8-aminomethyldihydrolipoyllysine + CO2 (R03425, EC 1.4.4.2). Catalysed by glycine cleavage system P protein (glycine dehydrogenase): gldc (124380515).
2) [Protein]-S8-aminomethyldihydrolipoyllysine + Tetrahydrofolate <=> Dihydrolipoylprotein + 5,10-Methylenetetrahydrofolate + Ammonia (R04125, EC 2.1.2.10). Catalysed by glycine cleavage system T protein (aminomethyltransferase): amt (124399464).
3) Dihydrolipoylprotein <=> Lipoylprotein. Dihydrolipoylprotein + NAD+ <=> Lipoylprotein + NADH + H+ (R03815, EC 1.8.1.4). Catalysed by dihydrolipoyl dehydrogenase: dldh.
4) From the substrate of step 2: Glycine + Tetrahydrofolate => Ammonia + 5,10-Methylenetetrahydrofolate. Glycine + Tetrahydrofolate + NAD+ <=> 5,10-Methylenetetrahydrofolate + Ammonia + CO2 + NADH + H+ (R01221, EC 1.4.1.27). Catalysed by glycine cleavage system P protein (glycine dehydrogenase): gldc; dihydrolipoyl dehydrogenase: dldh; glycine cleavage system T protein (aminomethyltransferase): amt; glycine cleavage system H protein: gcshb (124391737), gcsha (124395762).

[Lipoic acid biosynthesis, animals and bacteria, octanoyl-ACP => dihydrolipoyl-H => dihydrolipoyl-E2 (module M00883, complete in this genome)]
1) Octanoyl-[acp] => [Glycine cleavage system H]-N6-octanoyl-L-lysine. Octanoyl-[acp] + Glycine cleavage system H <=> [Glycine cleavage system H]-N6-octanoyl-L-lysine + Acyl-carrier protein (R12428, EC 2.3.1.181). Catalysed by lipoyl(octanoyl) transferase 2: lipt2 (124394689).
2) [Glycine cleavage system H]-N6-octanoyl-L-lysine => Dihydrolipoylprotein. [Glycine cleavage system H]-N6-octanoyl-L-lysine + [Fe-S] cluster scaffold protein carrying a [4Fe-4S]2+ cluster + 2 S-Adenosyl-L-methionine + 2 Reduced [2Fe-2S] ferredoxin + 8 H+ <=> Dihydrolipoylprotein + [Fe-S] cluster scaffold protein + 2 Hydrogen sulfide + 4 Fe2+ + 2 L-Methionine + 2 5'-Deoxyadenosine + 2 Oxidized [2Fe-2S] ferredoxin (R12424, EC 2.8.1.8). Catalysed by lipoyl synthase: lias (124381336).
3) Dihydrolipoylprotein => Enzyme N6-(dihydrolipoyl)lysine. Dihydrolipoylprotein + Lipoyl-carrier protein E2 <=> Glycine cleavage system H + Enzyme N6-(dihydrolipoyl)lysine (R12432, EC 2.3.1.204). Catalysed by lipoyltransferase 1: lipt1 (124377805).

[Lipoic acid biosynthesis, plants and bacteria, octanoyl-ACP => dihydrolipoyl-E2/H (module M00881, partly present)]
1) Octanoyl-[acp] => [Lipoyl-carrier protein E2]-N6-octanoyl-L-lysine. Octanoyl-[acp] + Lipoyl-carrier protein E2 <=> [Lipoyl-carrier protein E2]-N6-octanoyl-L-lysine + Acyl-carrier protein (R12427, EC 2.3.1.181). Catalysed by lipoyltransferase 1: lipt1.
2) [Lipoyl-carrier protein E2]-N6-octanoyl-L-lysine => Enzyme N6-(dihydrolipoyl)lysine. [Lipoyl-carrier protein E2]-N6-octanoyl-L-lysine + [Fe-S] cluster scaffold protein carrying a [4Fe-4S]2+ cluster + 2 S-Adenosyl-L-methionine + 2 Reduced [2Fe-2S] ferredoxin + 8 H+ <=> Enzyme N6-(dihydrolipoyl)lysine + [Fe-S] cluster scaffold protein + 2 Hydrogen sulfide + 4 Fe2+ + 2 L-Methionine + 2 5'-Deoxyadenosine + 2 Oxidized [2Fe-2S] ferredoxin (R12423, EC 2.8.1.8). Catalysed by lipoyl synthase: lias.
3) From the substrate of step 1: Octanoyl-[acp] => [Glycine cleavage system H]-N6-octanoyl-L-lysine. Reaction R12428 (lipt2), as in step 1 of module M00883.
4) [Glycine cleavage system H]-N6-octanoyl-L-lysine => Dihydrolipoylprotein. Reaction R12424 (lias), as in step 2 of module M00883.

[Further reactions]
  Links Enzyme N6-(dihydrolipoyl)lysine + 2-Methylpropanoyl-CoA and [Dihydrolipoyllysine-residue (2-methylpropanoyl)transferase] S-(2-methylpropanoyl)dihydrolipoyllysine. 2-Methylpropanoyl-CoA + Enzyme N6-(dihydrolipoyl)lysine <=> CoA + [Dihydrolipoyllysine-residue (2-methylpropanoyl)transferase] S-(2-methylpropanoyl)dihydrolipoyllysine (R02662, EC 2.3.1.168). Catalysed by 2-oxoisovalerate dehydrogenase E2 component (dihydrolipoyl transacylase): dbt (124391150).
  Links Enzyme N6-(dihydrolipoyl)lysine + (S)-2-Methylbutanoyl-CoA and [Dihydrolipoyllysine-residue (2-methylpropanoyl)transferase] S-(2-methylbutanoyl)dihydrolipoyllysine. (S)-2-Methylbutanoyl-CoA + Enzyme N6-(dihydrolipoyl)lysine <=> CoA + [Dihydrolipoyllysine-residue (2-methylpropanoyl)transferase] S-(2-methylbutanoyl)dihydrolipoyllysine (R03174, EC 2.3.1.168). Catalysed by 2-oxoisovalerate dehydrogenase E2 component (dihydrolipoyl transacylase): dbt.
  Links Enzyme N6-(dihydrolipoyl)lysine + 3-Methylbutanoyl-CoA and [Dihydrolipoyllysine-residue (2-methylpropanoyl)transferase] S-(3-methylbutanoyl)dihydrolipoyllysine. 3-Methylbutanoyl-CoA + Enzyme N6-(dihydrolipoyl)lysine <=> CoA + [Dihydrolipoyllysine-residue (2-methylpropanoyl)transferase] S-(3-methylbutanoyl)dihydrolipoyllysine (R04097, EC 2.3.1.168). Catalysed by 2-oxoisovalerate dehydrogenase E2 component (dihydrolipoyl transacylase): dbt.
  2-Oxoglutarate + Thiamin diphosphate => 3-Carboxy-1-hydroxypropyl-ThPP. 2-Oxoglutarate + Thiamin diphosphate <=> 3-Carboxy-1-hydroxypropyl-ThPP + CO2 (R00621, EC 1.2.4.2). Catalysed by 2-oxoglutarate dehydrogenase E1 component: ogdhb (124393238), ogdhl (124394690), ogdha (124399826).
  3-Carboxy-1-hydroxypropyl-ThPP + Enzyme N6-(lipoyl)lysine <=> [Dihydrolipoyllysine-residue succinyltransferase] S-succinyldihydrolipoyllysine + Thiamin diphosphate (R03316, EC 1.2.4.2). Catalysed by 2-oxoglutarate dehydrogenase E1 component: ogdhb, ogdhl, ogdha.
  Links Thiamin diphosphate + 3-Methyl-2-oxobutanoic acid and 2-Methyl-1-hydroxypropyl-ThPP. 3-Methyl-2-oxobutanoic acid + Thiamin diphosphate <=> 2-Methyl-1-hydroxypropyl-ThPP + CO2 (R07599, EC 1.2.4.4). Catalysed by 2-oxoisovalerate dehydrogenase E1 component subunit alpha: bckdha (124396242); 2-oxoisovalerate dehydrogenase E1 component subunit beta: bckdhb (124385127).
  Links 2-Methyl-1-hydroxypropyl-ThPP + Enzyme N6-(lipoyl)lysine and Thiamin diphosphate + [Dihydrolipoyllysine-residue (2-methylpropanoyl)transferase] S-(2-methylpropanoyl)dihydrolipoyllysine. 2-Methyl-1-hydroxypropyl-ThPP + Enzyme N6-(lipoyl)lysine <=> [Dihydrolipoyllysine-residue (2-methylpropanoyl)transferase] S-(2-methylpropanoyl)dihydrolipoyllysine + Thiamin diphosphate (R07600, EC 1.2.4.4). Catalysed by 2-oxoisovalerate dehydrogenase E1 component subunit alpha: bckdha; 2-oxoisovalerate dehydrogenase E1 component subunit beta: bckdhb.
  Links Thiamin diphosphate + 4-Methyl-2-oxopentanoate and 3-Methyl-1-hydroxybutyl-ThPP. 4-Methyl-2-oxopentanoate + Thiamin diphosphate <=> 3-Methyl-1-hydroxybutyl-ThPP + CO2 (R07601, EC 1.2.4.4). Catalysed by 2-oxoisovalerate dehydrogenase E1 component subunit alpha: bckdha; 2-oxoisovalerate dehydrogenase E1 component subunit beta: bckdhb.
  Links 3-Methyl-1-hydroxybutyl-ThPP + Enzyme N6-(lipoyl)lysine and Thiamin diphosphate + [Dihydrolipoyllysine-residue (2-methylpropanoyl)transferase] S-(3-methylbutanoyl)dihydrolipoyllysine. 3-Methyl-1-hydroxybutyl-ThPP + Enzyme N6-(lipoyl)lysine <=> [Dihydrolipoyllysine-residue (2-methylpropanoyl)transferase] S-(3-methylbutanoyl)dihydrolipoyllysine + Thiamin diphosphate (R07602, EC 1.2.4.4). Catalysed by 2-oxoisovalerate dehydrogenase E1 component subunit alpha: bckdha; 2-oxoisovalerate dehydrogenase E1 component subunit beta: bckdhb.
  Links Thiamin diphosphate + (S)-3-Methyl-2-oxopentanoic acid and 2-Methyl-1-hydroxybutyl-ThPP. (S)-3-Methyl-2-oxopentanoic acid + Thiamin diphosphate <=> 2-Methyl-1-hydroxybutyl-ThPP + CO2 (R07603, EC 1.2.4.4). Catalysed by 2-oxoisovalerate dehydrogenase E1 component subunit alpha: bckdha; 2-oxoisovalerate dehydrogenase E1 component subunit beta: bckdhb.
  Links 2-Methyl-1-hydroxybutyl-ThPP + Enzyme N6-(lipoyl)lysine and Thiamin diphosphate + [Dihydrolipoyllysine-residue (2-methylpropanoyl)transferase] S-(2-methylbutanoyl)dihydrolipoyllysine. 2-Methyl-1-hydroxybutyl-ThPP + Enzyme N6-(lipoyl)lysine <=> [Dihydrolipoyllysine-residue (2-methylpropanoyl)transferase] S-(2-methylbutanoyl)dihydrolipoyllysine + Thiamin diphosphate (R07604, EC 1.2.4.4). Catalysed by 2-oxoisovalerate dehydrogenase E1 component subunit alpha: bckdha; 2-oxoisovalerate dehydrogenase E1 component subunit beta: bckdhb.
  Thiamin diphosphate + 2-Oxoadipate => 4-Carboxy-1-hydroxybutyryl-ThPP. 2-Oxoadipate + Thiamin diphosphate <=> 4-Carboxy-1-hydroxybutyryl-ThPP + CO2 (R13166, EC 1.2.4.-). Catalysed by 2-oxoadipate dehydrogenase E1 component: dhtkd1 (124392776).
  4-Carboxy-1-hydroxybutyryl-ThPP + Enzyme N6-(lipoyl)lysine <=> [Dihydrolipoyllysine-residue succinyltransferase] S-glutaryldihydrolipoyllysine + Thiamin diphosphate (R13167, EC 1.2.4.-). Catalysed by 2-oxoadipate dehydrogenase E1 component: dhtkd1.
  [Dihydrolipoyllysine-residue succinyltransferase] S-glutaryldihydrolipoyllysine => Enzyme N6-(dihydrolipoyl)lysine + Glutaryl-CoA. Glutaryl-CoA + Enzyme N6-(dihydrolipoyl)lysine <=> CoA + [Dihydrolipoyllysine-residue succinyltransferase] S-glutaryldihydrolipoyllysine (R02571, EC 2.3.1.61). Catalysed by 2-oxoglutarate dehydrogenase E2 component (dihydrolipoamide succinyltransferase): dlst (124389933).
  [Dihydrolipoyllysine-residue succinyltransferase] S-succinyldihydrolipoyllysine => Succinyl-CoA + Enzyme N6-(dihydrolipoyl)lysine. Succinyl-CoA + Enzyme N6-(dihydrolipoyl)lysine <=> CoA + [Dihydrolipoyllysine-residue succinyltransferase] S-succinyldihydrolipoyllysine (R02570, EC 2.3.1.61). Catalysed by 2-oxoglutarate dehydrogenase E2 component (dihydrolipoamide succinyltransferase): dlst.
  Lipoyl-AMP => Enzyme N6-(lipoyl)lysine. Lipoyl-AMP + Lipoyl-carrier protein E2 <=> Enzyme N6-(lipoyl)lysine + AMP (R12450). Catalysed by lipoyltransferase 1: lipt1.

[Modules complete in this genome]
  Glycine cleavage system (M00621)
  Pyruvate oxidation, pyruvate => acetyl-CoA (M00307)
  Lipoic acid biosynthesis, eukaryotes, octanoyl-ACP => dihydrolipoyl-H (M00882)
  Lipoic acid biosynthesis, animals and bacteria, octanoyl-ACP => dihydrolipoyl-H => dihydrolipoyl-E2 (M00883)
